L-arginine biosynthesis in Niallia alba

Class: Amino-acid biosynthesis. Proteins placed by automatic annotation (unreviewed entries).

Sub-pathway: N(2)-acetyl-L-ornithine from L-glutamate
Step 1 of 4: amino-acid N-acetyltransferase (EC 2.3.1.1); glutamate N-acetyltransferase (EC 2.3.1.35). Genes: argJ (HHU08_07085, A0A7Y0K6M7)
  L-glutamate + acetyl-CoA = N-acetyl-L-glutamate + CoA + H(+) [RHEA:24292]
  N(2)-acetyl-L-ornithine + L-glutamate = N-acetyl-L-glutamate + L-ornithine [RHEA:15349]
Step 2 of 4: acetylglutamate kinase (EC 2.7.2.8). Genes: argB (HHU08_07090, A0A7Y0K747)
  N-acetyl-L-glutamate + ATP = N-acetyl-L-glutamyl 5-phosphate + ADP [RHEA:14629]
Step 3 of 4: N-acetyl-gamma-glutamyl-phosphate reductase (EC 1.2.1.38). Genes: argC (HHU08_07080, A0A7Y0K6S6)
  N-acetyl-L-glutamate 5-semialdehyde + phosphate + NADP(+) = N-acetyl-L-glutamyl 5-phosphate + NADPH + H(+) [RHEA:21588]
Step 4 of 4: acetylornithine transaminase (EC 2.6.1.11). Genes: argD (HHU08_07095, A0A7Y0K6M6)
  N(2)-acetyl-L-ornithine + 2-oxoglutarate = N-acetyl-L-glutamate 5-semialdehyde + L-glutamate [RHEA:18049]

Sub-pathway: carbamoyl phosphate from bicarbonate
Step 1 of 1: carbamoyl-phosphate synthase (glutamine-hydrolyzing) (EC 6.3.5.5). Genes: carA (HHU08_09670, A0A7Y0K7J9), carA (HHU08_07100, A0A7Y0K7Q7)
  hydrogencarbonate + L-glutamine + 2 ATP + H2O = carbamoyl phosphate + L-glutamate + 2 ADP + phosphate + 2 H(+) [RHEA:18633]
  L-glutamine + H2O = L-glutamate + NH4(+) [RHEA:15889]
Step 1 of 1: carbamoyl-phosphate synthase (glutamine-hydrolyzing) (EC 6.3.5.5); carbamoyl-phosphate synthase (ammonia) (EC 6.3.4.16). Genes: carB (HHU08_09675, A0A7Y0K8R0), carB (HHU08_07105, A0A7Y0PLY0)
  hydrogencarbonate + L-glutamine + 2 ATP + H2O = carbamoyl phosphate + L-glutamate + 2 ADP + phosphate + 2 H(+) [RHEA:18633]
  hydrogencarbonate + NH4(+) + 2 ATP = carbamoyl phosphate + 2 ADP + phosphate + 2 H(+) [RHEA:18029]

Sub-pathway: L-arginine from L-ornithine and carbamoyl phosphate
Step 2 of 3: argininosuccinate synthase (EC 6.3.4.5). Genes: argG (HHU08_17650, A0A7Y0KB06)
  L-citrulline + L-aspartate + ATP = 2-(N(omega)-L-arginino)succinate + AMP + diphosphate + H(+) [RHEA:10932]
Step 3 of 3: argininosuccinate lyase (EC 4.3.2.1). Genes: argH (HHU08_17645, A0A7Y0KAF9)
  2-(N(omega)-L-arginino)succinate = fumarate + L-arginine [RHEA:24020]

Not placed at a step:
Other members. Genes: argR (HHU08_15495, A0A7Y0K9J6)
